Gut microbiome atlas model msp_0444: Taurine and hypotaurine metabolism
Organism: unclassified Ruminococcaceae (metagenomic species pangenome msp_0444)
3 reactions.
The model file names no subsystems; reactions are grouped by the subsystem or pathway that their identifiers have in BiGG, VMH, KEGG or MetaCyc, so a group may be only a fragment of its pathway.

1. Acetyl-CoA:orthophosphate acetyltransferase (rxn00173), EC 2.3.1.8
   Phosphate + Acetyl-CoA + H+ <=> CoA + Acetylphosphate  (cytosol)

2. ATP:acetate phosphotransferase (rxn00225), EC 2.7.2.1, 2.7.2.15
   ADP + Acetylphosphate => ATP + Acetate + H+  (cytosol)

3. Taurine:2-oxoglutarate aminotransferase (rxn01233), EC 2.6.1.55
   2-Oxoglutarate + Taurine <=> L-Glutamate + Sulfoacetaldehyde  (cytosol)